EMBL GEMs Actinosynnema mirum DSM 43827: Membrane Lipid Metabolism
Organism: Actinosynnema mirum DSM 43827
51 reactions and 28 genes.
The model file names no subsystems; reactions are grouped by the subsystem or pathway that their identifiers have in BiGG, VMH, KEGG or MetaCyc, so a group may be only a fragment of its pathway.

1. Acyl-CoA dehydrogenase (butanoyl-CoA) (ACOAD1f), EC 1.3.99.3
   Butanoyl-CoA + FAD <=> Crotonoyl-CoA + FADH2  (cytosol)
   Genes: WP_015800407.1 or WP_015800408.1 or WP_015804914.1 or WP_015805635.1

2. 3-hydroxyacyl-CoA dehydratase (3-hydroxybutanoyl-CoA) (ECOAH1), EC 4.2.1.55
   (S)-3-Hydroxybutanoyl-CoA <=> Crotonoyl-CoA + H2O  (cytosol)
   Genes: WP_015800602.1 or WP_015804757.1 or WP_015804818.1 or WP_015804915.1 or WP_015805338.1 or WP_041837461.1

3. Acyl-CoA dehydrogenase (hexanoyl-CoA) (ACOAD2f), EC 1.3.99.3
   FAD + Hexanoyl-CoA (n-C6:0CoA) <=> FADH2 + Trans-Hex-2-enoyl-CoA  (cytosol)
   Genes: WP_015800407.1 or WP_015800408.1 or WP_015804914.1 or WP_015805635.1

4. 3-hydroxyacyl-CoA dehydratase (3-hydroxyhexanoyl-CoA) (ECOAH2), EC 4.2.1.74
   (S)-3-Hydroxyhexanoyl-CoA <=> H2O + Trans-Hex-2-enoyl-CoA  (cytosol)
   Genes: WP_015800593.1 or WP_015800602.1 or WP_015804757.1 or WP_015804818.1 or WP_015804915.1 or WP_015805338.1 or WP_041837461.1

5. Acyl-CoA dehydrogenase (octanoyl-CoA) (ACOAD3f), EC 1.3.99.3
   FAD + Octanoyl-CoA (n-C8:0CoA) <=> FADH2 + Trans-Oct-2-enoyl-CoA  (cytosol)
   Genes: WP_015800407.1 or WP_015800408.1 or WP_015804914.1 or WP_015805635.1

6. 3-hydroxyacyl-CoA dehydratase (3-hydroxyoctanoyl-CoA) (ECOAH3), EC 4.2.1.74
   (S)-3-Hydroxyoctanoyl-CoA <=> H2O + Trans-Oct-2-enoyl-CoA  (cytosol)
   Genes: WP_015800593.1 or WP_015800602.1 or WP_015804757.1 or WP_015804818.1 or WP_015804915.1 or WP_015805338.1 or WP_041837461.1

7. Acyl-CoA dehydrogenase (dodecanoyl-CoA) (ACOAD5f), EC 1.3.99.3
   Dodecanoyl-CoA (n-C12:0CoA) + FAD => Trans-Dodec-2-enoyl-CoA + FADH2  (cytosol)
   Genes: WP_015800407.1 or WP_015800408.1 or WP_015804914.1 or WP_015805635.1

8. 3-hydroxyacyl-CoA dehydratase (3-hydroxydodecanoyl-CoA) (ECOAH5), EC 4.2.1.74
   (S)-3-Hydroxydodecanoyl-CoA <=> Trans-Dodec-2-enoyl-CoA + H2O  (cytosol)
   Genes: WP_015800602.1 or WP_015804757.1 or WP_015804818.1 or WP_015804915.1 or WP_015805338.1 or WP_041837461.1

9. Acyl-CoA dehydrogenase (tetradecanoyl-CoA) (ACOAD6f), EC 1.3.99.3
   FAD + Tetradecanoyl-CoA (n-C14:0CoA) <=> FADH2 + Trans-Tetradec-2-enoyl-CoA  (cytosol)
   Genes: WP_015800407.1 or WP_015800408.1 or WP_015804914.1 or WP_015805635.1

10. 3-cis-2-trans-enoyl-CoA isomerase (CTECOAI6), EC 5.3.3.8
   Tetradecenoyl-CoA (n-C14:1CoA) <=> Trans-Tetradec-2-enoyl-CoA  (cytosol)
   Genes: WP_012783005.1 or WP_015800602.1 or WP_015804757.1 or WP_015804818.1 or WP_015804915.1 or WP_015805338.1

11. 3-hydroxyacyl-CoA dehydratase (3-hydroxytetradecanoyl-CoA) (ECOAH6), EC 4.2.1.74
   (S)-3-Hydroxytetradecanoyl-CoA <=> H2O + Trans-Tetradec-2-enoyl-CoA  (cytosol)
   Genes: WP_015800593.1 or WP_015800602.1 or WP_015804757.1 or WP_015804818.1 or WP_015804915.1 or WP_015805338.1 or WP_041837461.1

12. Acyl-CoA dehydrogenase (octadecanoyl-CoA) (ACOAD8f)
   FAD + Stearoyl-CoA (n-C18:0CoA) <=> FADH2 + Trans-Octadec-2-enoyl-CoA  (cytosol)
   Genes: WP_015800407.1 or WP_015800408.1 or WP_015804914.1 or WP_015805635.1

13. 3-cis-2-trans-enoyl-CoA isomerase (CTECOAI8), EC 5.3.3.8
   Octadecenoyl-CoA (n-C18:1CoA) <=> Trans-Octadec-2-enoyl-CoA  (cytosol)
   Genes: WP_012783005.1 or WP_015800602.1 or WP_015804757.1 or WP_015804818.1 or WP_015804915.1 or WP_015805338.1

14. 3-hydroxyacyl-CoA dehydratase (3-hydroxyoctadecanoyl-CoA) (ECOAH8), EC 4.2.1.134
   (S)-3-Hydroxyoctadecanoyl-CoA <=> H2O + Trans-Octadec-2-enoyl-CoA  (cytosol)
   Genes: WP_015800602.1 or WP_015804757.1 or WP_015804818.1 or WP_015804915.1 or WP_015805338.1 or WP_041837461.1

15. 3-cis-2-trans-enoyl-CoA isomerase (CTECOAI7), EC 5.3.3.8
   Hexadecenoyl-CoA (n-C16:1CoA) <=> Trans-Hexadec-2-enoyl-CoA  (cytosol)
   Genes: WP_012783005.1 or WP_015800602.1 or WP_015804757.1 or WP_015804818.1 or WP_015804915.1 or WP_015805338.1

16. Acyl-CoA dehydrogenase (hexadecanoyl-CoA) (ACOAD7f), EC 1.3.99.3
   FAD + Palmitoyl-CoA (n-C16:0CoA) <=> FADH2 + Trans-Hexadec-2-enoyl-CoA  (cytosol)
   Genes: WP_015800407.1 or WP_015800408.1 or WP_015804914.1 or WP_015805635.1

17. 3-hydroxyacyl-CoA dehydratase (3-hydroxyhexadecanoyl-CoA) (ECOAH7), EC 4.2.1.74
   (S)-3-Hydroxyhexadecanoyl-CoA <=> H2O + Trans-Hexadec-2-enoyl-CoA  (cytosol)
   Genes: WP_015800593.1 or WP_015800602.1 or WP_015804757.1 or WP_015804818.1 or WP_015804915.1 or WP_015805338.1 or WP_041837461.1

18. Acetyl-CoA C-acetyltransferase (ACACT1r), EC 2.3.1.9
   2 Acetyl-CoA <=> Acetoacetyl-CoA + CoA  (cytosol)
   Genes: WP_012782798.1 or WP_012783324.1 or WP_015800384.1 or WP_015804368.1 or WP_015804795.1 or WP_015805644.1

19. 3-hydroxyacyl-CoA dehydrogenase (acetoacetyl-CoA) (HACD1), EC 1.1.1.35
   Acetoacetyl-CoA + H+ + NADH <=> (S)-3-Hydroxybutanoyl-CoA + NAD+  (cytosol)
   Genes: WP_012783235.1 or WP_015802073.1 or WP_041837461.1

20. 3-hydroxyacyl-CoA dehydrogenase (acetoacetyl-CoA) (HACD1i), EC 1.1.1.35
   (S)-3-Hydroxybutanoyl-CoA + NAD+ => Acetoacetyl-CoA + H+ + NADH  (cytosol)
   Genes: WP_012782684.1 or WP_012783005.1 or WP_041837461.1

21. 3-ketoacyl-CoA thiolase (KAT1), EC 2.3.1.9
   Acetoacetyl-CoA + CoA => 2 Acetyl-CoA  (cytosol)
   Genes: WP_015800384.1 or WP_015805644.1

22. Acetyl-CoA C-acyltransferase (butanoyl-CoA) (r) (ACACT2r), EC 2.3.1.9
   Acetyl-CoA + Butanoyl-CoA <=> 3-Oxohexanoyl-CoA + CoA  (cytosol)
   Genes: WP_012783324.1 or WP_015800384.1 or WP_015804368.1 or WP_015805644.1

23. 3-hydroxyacyl-CoA dehydrogenase (3-oxohexanoyl-CoA) (HACD2), EC 1.1.1.35
   3-Oxohexanoyl-CoA + H+ + NADH <=> (S)-3-Hydroxyhexanoyl-CoA + NAD+  (cytosol)
   Genes: WP_012783235.1 or WP_015802073.1 or WP_041837461.1

24. 3-hydroxyacyl-CoA dehydrogenase (3-oxohexanoyl-CoA) (HACD2i), EC 1.1.1.35
   (S)-3-Hydroxyhexanoyl-CoA + NAD+ => 3-Oxohexanoyl-CoA + H+ + NADH  (cytosol)
   Genes: WP_012782684.1 or WP_012783005.1 or WP_041837461.1

25. Acetyl-CoA C-acyltransferase (hexanoyl-CoA) (r) (ACACT3r), EC 2.3.1.9
   Acetyl-CoA + Hexanoyl-CoA (n-C6:0CoA) <=> 3-Oxooctanoyl-CoA + CoA  (cytosol)
   Genes: WP_012783324.1 or WP_015800384.1 or WP_015804368.1 or WP_015805644.1

26. 3-hydroxyacyl-CoA dehydrogenase (3-oxooctanoyl-CoA) (HACD3), EC 1.1.1.35
   3-Oxooctanoyl-CoA + H+ + NADH <=> (S)-3-Hydroxyoctanoyl-CoA + NAD+  (cytosol)
   Genes: WP_012783235.1 or WP_015802073.1 or WP_041837461.1

27. 3-hydroxyacyl-CoA dehydrogenase (3-oxooctanoyl-CoA) (HACD3i), EC 1.1.1.35
   (S)-3-Hydroxyoctanoyl-CoA + NAD+ => 3-Oxooctanoyl-CoA + H+ + NADH  (cytosol)
   Genes: WP_012782684.1 or WP_012783005.1 or WP_041837461.1

28. Acetyl-CoA C-acyltransferase (octanoyl-CoA) (r) (ACACT4r), EC 2.3.1.9
   Acetyl-CoA + Octanoyl-CoA (n-C8:0CoA) <=> 3-Oxodecanoyl-CoA + CoA  (cytosol)
   Genes: WP_012783324.1 or WP_015800384.1 or WP_015804368.1 or WP_015805644.1

29. 3-hydroxyacyl-CoA dehydrogenase (3-oxodecanoyl-CoA) (HACD4), EC 1.1.1.35
   3-Oxodecanoyl-CoA + H+ + NADH <=> (S)-3-Hydroxydecanoyl-CoA + NAD+  (cytosol)
   Genes: WP_012783235.1 or WP_015802073.1 or WP_041837461.1

30. 3-hydroxyacyl-CoA dehydratase (3-hydroxydecanoyl-CoA) (ECOAH4), EC 4.2.1.74
   (S)-3-Hydroxydecanoyl-CoA <=> Trans-Dec-2-enoyl-CoA + H2O  (cytosol)
   Genes: WP_015800593.1 or WP_015800602.1 or WP_015804757.1 or WP_015804818.1 or WP_015804915.1 or WP_015805338.1 or WP_041837461.1

31. Acyl-CoA dehydrogenase (decanoyl-CoA) (ACOAD4f), EC 1.3.99.3
   Decanoyl-CoA (n-C10:0CoA) + FAD <=> Trans-Dec-2-enoyl-CoA + FADH2  (cytosol)
   Genes: WP_015800407.1 or WP_015800408.1 or WP_015804914.1 or WP_015805635.1

32. 3-hydroxyacyl-CoA dehydrogenase (3-oxodecanoyl-CoA) (HACD4i), EC 1.1.1.35
   (S)-3-Hydroxydecanoyl-CoA + NAD+ => 3-Oxodecanoyl-CoA + H+ + NADH  (cytosol)
   Genes: WP_012782684.1 or WP_012783005.1 or WP_041837461.1

33. Acetyl-CoA C-acyltransferase (dodecanoyl-CoA) (r) (ACACT6r), EC 2.3.1.9
   Acetyl-CoA + Dodecanoyl-CoA (n-C12:0CoA) <=> 3-Oxotetradecanoyl-CoA + CoA  (cytosol)
   Genes: WP_012783324.1 or WP_015800384.1 or WP_015804368.1 or WP_015805644.1

34. 3-hydroxyacyl-CoA dehydrogenase (3-oxotetradecanoyl-CoA) (HACD6), EC 1.1.1.35
   3-Oxotetradecanoyl-CoA + H+ + NADH <=> (S)-3-Hydroxytetradecanoyl-CoA + NAD+  (cytosol)
   Genes: WP_012783235.1 or WP_015802073.1 or WP_041837461.1

35. 3-hydroxyacyl-CoA dehydrogenase (3-oxotetradecanoyl-CoA) (HACD6i), EC 1.1.1.35
   (S)-3-Hydroxytetradecanoyl-CoA + NAD+ => 3-Oxotetradecanoyl-CoA + H+ + NADH  (cytosol)
   Genes: WP_012782684.1 or WP_012783005.1 or WP_041837461.1

36. Acetyl-CoA C-acyltransferase (tetradecanoyl-CoA) (r) (ACACT7r), EC 2.3.1.9
   Acetyl-CoA + Tetradecanoyl-CoA (n-C14:0CoA) <=> 3-Oxohexadecanoyl-CoA + CoA  (cytosol)
   Genes: WP_012783324.1 or WP_015800384.1 or WP_015804368.1 or WP_015805644.1

37. 3-hydroxyacyl-CoA dehydrogenase (3-oxohexadecanoyl-CoA) (HACD7), EC 1.1.1.35
   3-Oxohexadecanoyl-CoA + H+ + NADH <=> (S)-3-Hydroxyhexadecanoyl-CoA + NAD+  (cytosol)
   Genes: WP_012783235.1 or WP_015802073.1 or WP_041837461.1

38. 3-hydroxyacyl-CoA dehydrogenase (3-oxohexadecanoyl-CoA) (HACD7i), EC 1.1.1.35
   (S)-3-Hydroxyhexadecanoyl-CoA + NAD+ => 3-Oxohexadecanoyl-CoA + H+ + NADH  (cytosol)
   Genes: WP_012782684.1 or WP_012783005.1 or WP_041837461.1

39. Acetyl-CoA acyltransferase (hexadecanoyl-CoA), (r) (ACACT8r)
   3-Oxooctadecanoyl-CoA + CoA <=> Acetyl-CoA + Palmitoyl-CoA (n-C16:0CoA)  (cytosol)
   Genes: WP_015800384.1 or WP_015804368.1 or WP_015805644.1

40. Acetyl-CoA carboxylase (ACCOAC), EC 6.4.1.2
   Acetyl-CoA + ATP + Bicarbonate => ADP + H+ + Malonyl-CoA + Phosphate  (cytosol)

41. Malonyl-CoA-ACP transacylase (MCOATA), EC 2.3.1.86
   Acyl carrier protein + Malonyl-CoA <=> CoA + Malonyl-[acyl-carrier protein]  (cytosol)
   Genes: WP_015801514.1 or WP_015802852.1 or WP_041837426.1 or (WP_015800167.1 and WP_015802852.1)

42. Beta-ketoacyl-ACP synthase (KAS14), EC 2.3.1.86
   Acetyl-ACP + H+ + Malonyl-[acyl-carrier protein] => Acyl carrier protein + Acetoacetyl-ACP + CO2  (cytosol)
   Genes: WP_015801934.1 or WP_015803570.1

43. Acetyl-CoA ACP transacylase (ACOATA), EC 2.3.1.86
   Acyl carrier protein + Acetyl-CoA <=> Acetyl-ACP + CoA  (cytosol)
   Genes: WP_015801934.1 or WP_015803570.1

44. Beta-ketoacyl-ACP synthase (2) (KAS15), EC 2.3.1.180
   Acetyl-CoA + H+ + Malonyl-[acyl-carrier protein] => Acetoacetyl-ACP + CO2 + CoA  (cytosol)
   Genes: WP_015801934.1 or WP_015803570.1

45. 3-hydroxy-myristoyl-ACP synthesis (KAS16)
   Dodecanoyl-ACP (n-C12:0ACP) + 2 H+ + Malonyl-[acyl-carrier protein] + NADPH => (R)-3-Hydroxytetradecanoyl-[acyl-carrier protein] + Acyl carrier protein + CO2 + NADP+  (cytosol)
   Genes: WP_015800445.1 and WP_015803570.1

46. Malonyl-ACP decarboxylase (MACPD), EC 4.1.1.87
   H+ + Malonyl-[acyl-carrier protein] => Acetyl-ACP + CO2  (cytosol)
   Genes: WP_015801934.1 or WP_015803570.1

47. Acetyl-CoA C-acyltransferase (decanoyl-CoA) (r) (ACACT5r), EC 2.3.1.9
   3-Oxododecanoyl-CoA + CoA => Acetyl-CoA + Decanoyl-CoA (n-C10:0CoA)  (cytosol)
   Genes: WP_012783324.1 or WP_015800384.1 or WP_015804368.1 or WP_015805644.1

48. 3-hydroxyacyl-CoA dehydrogenase (3-oxododecanoyl-CoA) (HACD5), EC 1.1.1.35
   3-Oxododecanoyl-CoA + H+ + NADH <=> (S)-3-Hydroxydodecanoyl-CoA + NAD+  (cytosol)
   Genes: WP_012783235.1 or WP_015802073.1 or WP_041837461.1

49. 3-hydroxyacyl-CoA dehydrogenase (3-oxododecanoyl-CoA) (HACD5i), EC 1.1.1.35
   (S)-3-Hydroxydodecanoyl-CoA + NAD+ => 3-Oxododecanoyl-CoA + H+ + NADH  (cytosol)
   Genes: WP_012782684.1 or WP_012783005.1 or WP_041837461.1

50. 3-hydroxyacyl-CoA dehydrogenase (3-oxooctadecanoyl-CoA), peroxisomal (HACD8), EC 1.1.1.35
   3-Oxooctadecanoyl-CoA + H+ + NADH <=> (S)-3-Hydroxyoctadecanoyl-CoA + NAD+  (cytosol)
   Genes: WP_012783235.1 or WP_015802073.1 or WP_041837461.1

51. 3-hydroxyacyl-CoA dehydrogenase (3-oxooctadecanoyl-CoA) (HACD8i), EC 1.1.1.35
   (S)-3-Hydroxyoctadecanoyl-CoA + NAD+ => 3-Oxooctadecanoyl-CoA + H+ + NADH  (cytosol)
   Genes: WP_012783005.1 or WP_041837461.1